A KEGG organism pathway
Organism: Proteiniborus sp. MB09-C3 (Prokaryotes > Bacteria > Clostridia > Proteiniborus)
Derived from the reference map by orthology, which does not show that the pathway is active here.
Only part of this genome's gene assignments is listed here.

Reactions:
* D-Glucose 1-phosphate => UDP-glucose. UTP + D-Glucose 1-phosphate <=> Diphosphate + UDP-glucose (R00289, EC 2.7.7.9). Catalysed by UTP--glucose-1-phosphate uridylyltransferase: galU (QO263_18630).
* D-Ribulose 5-phosphate <=> D-Xylulose 5-phosphate (R01529, EC 5.1.3.1). Catalysed by ribulose-phosphate 3-epimerase: rpe (QO263_11645).
* D-Ribulose 1-phosphate <=> Glycerone phosphate + Glycolaldehyde (R12696, EC 4.1.2.17). Catalysed by L-fuculose-phosphate aldolase: QO263_06960.

This pathway is Pentose and glucuronate interconversions - Proteiniborus sp. MB09-C3.
KEGG pathway prom00040
Class: Metabolism > Carbohydrate metabolism
